One subsystem of AGORA2 Serratia rubidaea NCTC10848, a genome-scale metabolic model of Serratia rubidaea NCTC10848, version 2.01: 8 reactions and 11 genes.

1. acetyl-CoA C-acyltransferase (butanoyl-CoA) (r), EC 2.3.1.16
   Acetyl-CoA + Butanoyl-CoA <-> 3-Oxohexanoyl-CoA + Coenzyme A  (cytosol)
   Genes: (DQN11_RS01180 or DQN11_RS06905) or (DQN11_RS01180 or DQN11_RS08815 or DQN11_RS06905 or DQN11_RS08590)

2. acetyl-CoA C-acyltransferase (hexanoyl-CoA) (r), EC 2.3.1.16
   Acetyl-CoA + Hexanoyl-CoA (n-C6:0CoA) <-> 3-Oxooctanoyl-CoA + Coenzyme A  (cytosol)
   Genes: DQN11_RS06905 or DQN11_RS01180

3. acetyl-CoA C-acyltransferase (octanoyl-CoA) (r), EC 2.3.1.16
   Acetyl-CoA + Octanoyl-CoA (n-C8:0CoA) <-> 3-Oxodecanoyl-CoA + Coenzyme A  (cytosol)
   Genes: DQN11_RS01180 or DQN11_RS06905

4. acetyl-CoA C-acyltransferase (decanoyl-CoA) (r), EC 2.3.1.16
   Acetyl-CoA + Decanoyl-CoA (n-C10:0CoA) <-> 3-Oxododecanoyl-CoA + Coenzyme A  (cytosol)
   Genes: DQN11_RS06905 or DQN11_RS01180

5. acetyl-CoA C-acyltransferase (dodecanoyl-CoA) (r), EC 2.3.1.16
   Acetyl-CoA + Dodecanoyl-CoA (n-C12:0CoA) <-> 3-Oxotetradecanoyl-CoA + Coenzyme A  (cytosol)
   Genes: DQN11_RS01180 or DQN11_RS06905

6. acetyl-CoA C-acyltransferase (tetradecanoyl-CoA) (r), EC 2.3.1.16
   Acetyl-CoA + Tetradecanoyl-CoA (n-C14:0CoA) <-> 3-oxopalmitoyl-CoA(4-) + Coenzyme A  (cytosol)
   Genes: DQN11_RS01180 or DQN11_RS06905

7. Acetyl Coenzyme A Acp Transacylase, EC 2.3.1.38
   acyl carrier protein + Acetyl-CoA <-> Acetyl-ACP + Coenzyme A  (cytosol)
   Genes: DQN11_RS13870 and (DQN11_RS20755 or DQN11_RS13850 or DQN11_RS11935 or DQN11_RS04640)

8. Malonyl Coenzyme A-Acp Transacylase, EC 2.3.1.85
   acyl carrier protein + Malonyl-CoA <-> Coenzyme A + Malonyl-[acyl-carrier protein]  (cytosol)
   Genes: DQN11_RS13865 or DQN11_RS11885

Genes: DQN11_RS01180, DQN11_RS06905, DQN11_RS08815, DQN11_RS08590, DQN11_RS13870, DQN11_RS20755, DQN11_RS13850, DQN11_RS11935, DQN11_RS04640, DQN11_RS13865, DQN11_RS11885

Subsystem: Fatty acid oxidation